# Arginine and proline metabolism - Paraglaciecola hydrolytica S66
KEGG pathway phyd00330
Organism: Paraglaciecola hydrolytica S66
The steps and any description are KEGG's general ones. This genome's genes are matched to them by orthology.
Only part of this genome's gene assignments is listed here.
Class: Metabolism > Amino acid metabolism

## Proline degradation, proline => glutamate (module M00970, complete in this genome)
Step 1: L-Proline => (S)-1-Pyrroline-5-carboxylate. L-Proline + Quinone <=> (S)-1-Pyrroline-5-carboxylate + Hydroquinone (R01253, EC 1.5.5.2). Catalysed by RHH-type transcriptional regulator, proline utilization regulon repressor / proline dehydrogenase / delta 1-pyrroline-5-carboxylate dehydrogenase: putA (AX660_10980).
Step 2: (S)-1-Pyrroline-5-carboxylate <=> L-Glutamate 5-semialdehyde. L-Glutamate 5-semialdehyde <=> (S)-1-Pyrroline-5-carboxylate + H2O (R03314). Non-enzymatic.
Step 3: L-Glutamate 5-semialdehyde => L-Glutamate. L-Glutamate 5-semialdehyde + NADP+ + H2O <=> L-Glutamate + NADPH + H+ (R13148, EC 1.2.1.88). Catalysed by RHH-type transcriptional regulator, proline utilization regulon repressor / proline dehydrogenase / delta 1-pyrroline-5-carboxylate dehydrogenase: putA.

## Further reactions
L-Glutamate 5-semialdehyde => L-Glutamate. L-Glutamate 5-semialdehyde + NAD+ + H2O <=> L-Glutamate + NADH + H+ (R00245, EC 1.2.1.88). Catalysed by RHH-type transcriptional regulator, proline utilization regulon repressor / proline dehydrogenase / delta 1-pyrroline-5-carboxylate dehydrogenase: putA.
(S)-1-Pyrroline-5-carboxylate => L-Glutamate. (S)-1-Pyrroline-5-carboxylate + NAD+ + 2 H2O <=> L-Glutamate + NADH + H+ (R00707, EC 1.2.1.88). Catalysed by RHH-type transcriptional regulator, proline utilization regulon repressor / proline dehydrogenase / delta 1-pyrroline-5-carboxylate dehydrogenase: putA.
L-4-Hydroxyglutamate semialdehyde => L-erythro-4-Hydroxyglutamate. L-erythro-4-Hydroxyglutamate + NADH + H+ <=> L-4-Hydroxyglutamate semialdehyde + NAD+ + H2O (R05051, EC 1.2.1.88). Catalysed by RHH-type transcriptional regulator, proline utilization regulon repressor / proline dehydrogenase / delta 1-pyrroline-5-carboxylate dehydrogenase: putA.
L-1-Pyrroline-3-hydroxy-5-carboxylate => L-erythro-4-Hydroxyglutamate. L-1-Pyrroline-3-hydroxy-5-carboxylate + NAD+ + 2 H2O <=> L-erythro-4-Hydroxyglutamate + NADH + H+ (R04444, EC 1.2.1.88). Catalysed by RHH-type transcriptional regulator, proline utilization regulon repressor / proline dehydrogenase / delta 1-pyrroline-5-carboxylate dehydrogenase: putA.
L-1-Pyrroline-3-hydroxy-5-carboxylate => L-erythro-4-Hydroxyglutamate. L-1-Pyrroline-3-hydroxy-5-carboxylate + NADP+ + 2 H2O <=> L-erythro-4-Hydroxyglutamate + NADPH + H+ (R04445, EC 1.2.1.88). Catalysed by RHH-type transcriptional regulator, proline utilization regulon repressor / proline dehydrogenase / delta 1-pyrroline-5-carboxylate dehydrogenase: putA.

## Modules complete in this genome
Proline degradation, proline => glutamate (M00970)
